# Amino acid metabolism > degradation > arginine > arginase

Organism: Phyllostachys edulis
Source: MapMan bin assignment (PLAZA 5.0)

Genes assigned to this bin (2):
- PH02Gene09708
- PH02Gene39237

Identifier: 4.2.1.1
Parent bin: Amino acid metabolism > degradation > arginine
